Cationic antimicrobial peptide (CAMP) resistance - Planococcus halotolerans
KEGG pathway play01503
Organism: Planococcus halotolerans (Prokaryotes > Bacteria > Bacilli > Planococcus)
The steps and any description are KEGG's general ones. This genome's genes are matched to them by orthology.
Only part of this genome's gene assignments is listed here.
Class: Human Diseases > Drug resistance: antimicrobial

## Genes
- DNR44_007860: SH3 domain-containing protein [K01448; EC 3.5.1.28]
- DNR44_008110: SH3 domain-containing protein [K01448; EC 3.5.1.28]
- DNR44_013355: SH3 domain-containing protein [K01448; EC 3.5.1.28]
- DNR44_007910: trypsin-like serine protease [K04771; EC 3.4.21.107]
